Path2Models BMID000000140942: Biotin metabolism
Organism: Ostreococcus tauri
10 reactions and 8 genes.
The model assigns no subsystems; reactions are grouped by the KEGG pathway of their KEGG reaction, so a group may be only a fragment of its pathway. Arrows are two-way because the pipeline did not curate directions.

reaction | equation | compartment | EC | gene rule | PMID
dethiobiotin:sulfur sulfurtransferase | 2 H(+) + dethiobiotin(1-) + 2 S-adenosyl-L-methionine + 2 e(-) + a sulfur acceptor <-> biotin + 2 5'-deoxyadenosine + 2 L-methionine zwitterion | intracellular | 2.8.1.6 | OT_ostta10g00580 [Ot10g00580] | -
3-hydroxyglutaryl-[acp]-methyl-ester:NADP+ oxidoreductase | H(+) + NADPH + 3-Ketoglutaryl-[acp] methyl ester <-> NADP(+) + 3-Hydroxyglutaryl-[acp] methyl ester | intracellular | 1.1.1.100 | OT_ostta01g02220 [Ot01g02200] | -
glutaryl-[acp]-methyl-ester:NADP+ oxidoreductase | H(+) + NADPH + Enoylglutaryl-[acp] methyl ester <-> NADP(+) + Glutaryl-[acp] methyl ester | intracellular | 1.3.1.10 | OT_ostta07g03880 [Ot07g03740] | -
glutaryl-[acp]-methyl-ester:malonyl-[acyl-carrier protein] C-acyltransferase (decarboxylating) | CO(2) + holo-[acyl-carrier protein] + 3-Ketopimeloyl-[acp] methyl ester <-> carboxyacetyl-[acyl-carrier protein] + Glutaryl-[acp] methyl ester | intracellular | 2.3.1.179, 2.3.1.41 | OT_ostta02g01840 [Ot02g03940] or OT_ostta02g04460 [Ot02g06880] or OT_ostta15g01470 [Ot15g01520] | -
malonyl-[acyl-carrier protein]-methyl-ester:malonyl-[acyl-carrier protein] C-acyltransferase | CO(2) + holo-[acyl-carrier protein] + 3-Ketoglutaryl-[acp] methyl ester <-> carboxyacetyl-[acyl-carrier protein] + Malonyl-[acp] methyl ester | intracellular | 2.3.1.179, 2.3.1.41 | OT_ostta02g01840 [Ot02g03940] or OT_ostta02g04460 [Ot02g06880] or OT_ostta15g01470 [Ot15g01520] | -
3-hydroxypimeloyl-[acp]-methyl-ester:NADP+ oxidoreductase | H(+) + NADPH + 3-Ketopimeloyl-[acp] methyl ester <-> NADP(+) + 3-Hydroxypimeloyl-[acp] methyl ester | intracellular | 1.1.1.100 | OT_ostta01g02220 [Ot01g02200] | -
pimelyl-[acyl-carrier protein]-methyl-ester:NADP+ oxidoreductase | H(+) + NADPH + Enoylpimeloyl-[acp] methyl ester <-> Pimelyl-[acyl-carrier protein] methyl ester + NADP(+) | intracellular | 1.3.1.10 | OT_ostta07g03880 [Ot07g03740] | -
S-Adenosyl-L-methionine:8-amino-7-oxononanoate aminotransferase | 8-amino-7-oxononanoic acid zwitterion + S-adenosyl-L-methionine <-> 7,8-diaminononanoate cation + S-adenosyl-4-methylthio-2-oxobutanoate | intracellular | 2.6.1.62 | OT_ostta13g01490 [Ot13g01540] | -
6-Carboxyhexanoyl-CoA:L-alanine C-carboxyhexanoyltransferase (decarboxylating) | H(+) + L-alanine zwitterion + pimeloyl-CoA(5-) <-> 8-amino-7-oxononanoic acid zwitterion + CoA + CO(2) | intracellular | 2.3.1.47 | OT_ostta10g00770 [Ot10g00790] | -
RXN-11484.c | 8-amino-7-oxononanoic acid zwitterion + CO(2) + holo-[acyl-carrier protein] <-> Pimelyl-[acyl-carrier protein] + L-alanine zwitterion | intracellular | 2.3.1.47 | OT_ostta10g00770 [Ot10g00790] | -

Genes: OT_ostta10g00580, OT_ostta13g01490, OT_ostta10g00770, OT_ostta01g02220, OT_ostta07g03880, OT_ostta02g01840, OT_ostta02g04460, OT_ostta15g01470